L-serine biosynthesis in Candida viswanathii

Class: Amino-acid biosynthesis. Proteins placed by automatic annotation (unreviewed entries).

Sub-pathway: L-serine from 3-phospho-D-glycerate
Step 1 of 3: phosphoglycerate dehydrogenase (EC 1.1.1.95); 2-oxoglutarate reductase (EC 1.1.1.399). Genes: SER3_0 (Cantr_09839, A0A367YCL9), SER3_1 (Cantr_10565, A0A367YDX8)
  (2R)-3-phosphoglycerate + NAD(+) = 3-phosphooxypyruvate + NADH + H(+) [RHEA:12641]
  (R)-2-hydroxyglutarate + NAD(+) = 2-oxoglutarate + NADH + H(+) [RHEA:49612]
Step 2 of 3: phosphoserine transaminase (EC 2.6.1.52). Genes: SER1_1 (Cantr_04179, A0A367XM77), SER1_0 (Cantr_02904, A0A367YN87)
  O-phospho-L-serine + 2-oxoglutarate = 3-phosphooxypyruvate + L-glutamate [RHEA:14329]
  4-(phosphooxy)-L-threonine + 2-oxoglutarate = (R)-3-hydroxy-2-oxo-4-phosphooxybutanoate + L-glutamate [RHEA:16573]

Not placed at a step:
Other members. Genes: SER2_1 (Cantr_03901, A0A367XQG4), SER2_0 (Cantr_03182, A0A367YP53)
